2'-deoxymugineic acid phytosiderophore biosynthesis

Organism: Capsella grandiflora
Source: CgrandifloraCyc enzyme list, placed on PMN pathways by enzyme name (computationally predicted pathway/genome database)

Reactions in order:
1. ATP + L-methionine + H2O => S-adenosyl-L-methionine + phosphate + diphosphate (EC 2.5.1.6; S-ADENMETSYN-RXN)
   enzyme: methionine adenosyltransferase, encoded by Cagra.16630s0007, Cagra.1968s0012, Cagra.0558s0002, Cagra.4396s0044, Cagra.0334s0023
2. S-adenosyl-L-methionine => 3 H+ + L-nicotianamine + 3 S-methyl-5'-thioadenosine (EC 2.5.1.43; 2.5.1.43-RXN)
   enzyme: nicotianamine synthase, encoded by Cagra.0684s0014, Cagra.1504s0003, Cagra.3745s0005, Cagra.4395s0110, Cagra.4118s0006
3. L-nicotianamine + 2-oxoglutarate <=> L-glutamate + 3''-deamino-3''-oxonicotianamine (EC 2.6.1.80; 2.6.1.80-RXN)
   no enzyme is linked to this step in the database
4. 3''-deamino-3''-oxonicotianamine + NAD(P)H + H+ => 2'-deoxymugineate + NAD(P)+ (EC 1.1.1.285; 1.1.1.285-RXN)
   no enzyme is linked to this step in the database

Genes (10): Cagra.16630s0007, Cagra.1968s0012, Cagra.0558s0002, Cagra.4396s0044, Cagra.0334s0023, Cagra.0684s0014, Cagra.1504s0003, Cagra.3745s0005, Cagra.4395s0110, Cagra.4118s0006

Identifier: PWY-5912
Synonyms: DMA biosynthesis; Fe acquisition; iron acquisition; strategy II Fe-acquisition
Pathway class: Siderophore and Metallophore Biosynthesis
Linked pathways: 2'-deoxymugineate -> iron reduction and absorption -> Fe(III)-phytosiderophore transport -> hydroxylated mugineic acid phytosiderophore biosynthesis
Expected taxonomic range: Poaceae
Expected taxonomic range: Poaceae
References: PMID 16926158, 18034312, 15781441, 17951455, 11346963

Summary (from the reference record of this pathway):
Higher plants display different mechanisms of iron absorption the dicots and non-grass monocots extrude both protons and reducing substances from the roots and increase ferric reductases activity in the root plasma membrane in response to Fe deficiency referred to as Strategy I or iron reduction and absorption. The graminaceous monocots or Strategy II plants solubilize Fe by secreting phytosiderophores or mugineate's as seen in Fe(III)-phytosiderophore transport. The uptake is said to be facilitated by a putative transporter for the phytosiderophore-ferric Fe(III)-PS complex without a reduction process. The secreted mugineate's solubilize Fe3+ in the rhizosphere and is reabsorbed as Fe(III)-MA complex into the root plasma membrane [PMID 15781441]. Among the grasses rice is the least efficient in Fe uptake and is prone to Fe deficiency. A mutant isolated with a defective nicotianamine transferase 1 NAAT enzyme exhibited higher Fe accumulation, it is shown that the interruption of MA biosynthesis increases the plant's potential to trigger latent Fe-accumulation systems in rice [PMID 17951455]. NAS and NAATactivities have to increase for a corresponding increase in the secretion of MA's in Fe-deficient plants. Metabolic engineering of these enzymes in Fe-deficient crops is a desired goal in agricultural biotechnology. Hordeum vulgare is resistant to Fe deficiency and most of the genes and corresponding enzymes of mugineate biosynthetic pathway have been isolated and characterized [PMID 11346963]. All these enzymes are expressed in roots of Fe-deficient plants.
